Ubiquinone and other terpenoid-quinone biosynthesis in Bacteroides uniformis ERR1022412
Subsystem of AGORA2 Bacteroides uniformis ERR1022412, a genome-scale metabolic model of Bacteroides uniformis ERR1022412, version 2.01. It holds 13 reactions.

- chorismate → 4-hydroxybenzoate + Pyruvate in the cytosol. Chorismate pyruvate lyase (EC 4.1.3.40), no gene assigned.
- 4-hydroxybenzoate + all-trans-Octaprenyl diphosphate → 3-Octaprenyl-4-hydroxybenzoate + Diphosphate in the cytosol. Hydroxybenzoate octaprenyltransferase (EC 2.5.1.39), no gene assigned.
- 3-Octaprenyl-4-hydroxybenzoate + proton → 2-Octaprenylphenol + Carbon dioxide in the cytosol. Octaprenyl-hydroxybenzoate decarboxylase (EC 4.1.1.-), no gene assigned.
- 2-Octaprenylphenol + 2 ATP + 3 Water + Nicotinamide adenine dinucleotide → 2-Octaprenyl-6-hydroxyphenol + 2 ADP + 3 proton + Nicotinamide adenine dinucleotide - reduced + 2 hydrogenphosphate in the cytosol. 2-Octaprenylphenol hydroxylase (anaerobic), no gene assigned.
- 2-Octaprenyl-6-hydroxyphenol + S-Adenosyl-L-methionine → 2-Octaprenyl-6-methoxyphenol + S-Adenosyl-L-homocysteine + proton in the cytosol. 2-octaprenyl-6-hydroxyphenol methylase (EC 2.1.1.222, 2.1.1.64), no gene assigned.
- 2-Octaprenyl-6-methoxyphenol + 2 ATP + 3 Water + Nicotinamide adenine dinucleotide → 2-Octaprenyl-6-methoxy-1,4-benzoquinol + 2 ADP + 3 proton + Nicotinamide adenine dinucleotide - reduced + 2 hydrogenphosphate in the cytosol. 2-octaprenyl-6-methoxyphenol hydroxylase (anaerobic) (EC 1.14.13.-), no gene assigned.
- 2-Octaprenyl-6-methoxy-1,4-benzoquinol + S-Adenosyl-L-methionine → 2-Octaprenyl-3-methyl-6-methoxy- 1,4-benzoquinol + S-Adenosyl-L-homocysteine + proton in the cytosol. 2-Octaprenyl-6-methoxy-benzoquinol methylase (EC 2.1.1.201), no gene assigned.
- 2-Octaprenyl-3-methyl-6-methoxy- 1,4-benzoquinol + 2 ATP + 3 Water + Nicotinamide adenine dinucleotide → 2-Octaprenyl-3-methyl-5-hydroxy-6-methoxy-1,4-benzoquinol + 2 ADP + 3 proton + Nicotinamide adenine dinucleotide - reduced + 2 hydrogenphosphate in the cytosol. 2-Octaprenyl-3-methyl-6-methoxy-1,4-benzoquinol hydroxylase (anaerobic) (EC 1.14.13.-), no gene assigned.
- 2-Octaprenyl-3-methyl-5-hydroxy-6-methoxy-1,4-benzoquinol + S-Adenosyl-L-methionine → S-Adenosyl-L-homocysteine + proton + Ubiquinol-8 in the cytosol. 3-Dimethylubiquinonol 3-methyltransferase (EC 2.1.1.64), no gene assigned.
- S-Adenosyl-L-homocysteine + proton + Menaquinone 7 → 2-Demethylmenaquinone 7 + S-Adenosyl-L-methionine in the cytosol. S-adenosylmethione:2-demthylmenaquinone methyltransferase (menaquinone 7), reversed (EC 2.1.1.163), no gene assigned.
- 2-Demethylmenaquinone 7 + Carbon dioxide + Nicotinamide adenine dinucleotide - reduced + Diphosphate → 1,4-Dihydroxy-2-naphthoate + all-trans-Heptaprenyl diphosphate + Nicotinamide adenine dinucleotide in the cytosol. 1,4-dihydroxy-2-naphthoate polyprenyltransferase (EC 2.5.1.74), no gene assigned.
- 1,4-Dihydroxy-2-naphthoate + proton + all-trans-Octaprenyl diphosphate → 2-Demethylmenaquinol 8 + Carbon dioxide + Diphosphate in the cytosol. 1,4-dihydroxy-2-naphthoate octaprenyltransferase (EC 2.5.1.74), no gene assigned.
- 2-Demethylmenaquinol 8 + S-Adenosyl-L-methionine → S-Adenosyl-L-homocysteine + proton + Menaquinol 8 in the cytosol. S-adenosylmethione:2-demthylmenaquinole methyltransferase (menaquinone 8) (EC 2.1.1.163), no gene assigned.